Coenzyme A biosynthesis in Marispirochaeta aestuarii

Class: Cofactor biosynthesis. Proteins placed by automatic annotation (unreviewed entries).

Sub-pathway: CoA from (R)-pantothenate
Step 1 of 5: pantothenate kinase (EC 2.7.1.33). Genes: coaX (B4O97_08055, A0A1Y1RYI8)
  (R)-pantothenate + ATP = (R)-4'-phosphopantothenate + ADP + H(+) [RHEA:16373]
Step 4 of 5: pantetheine-phosphate adenylyltransferase (EC 2.7.7.3). Genes: coaD (B4O97_16575, A0A1Y1RU82)
  (R)-4'-phosphopantetheine + ATP + H(+) = 3'-dephospho-CoA + diphosphate [RHEA:19801]
Step 5 of 5: dephospho-CoA kinase (EC 2.7.1.24). Genes: coaE (B4O97_09005, A0A1Y1RZ45)
  3'-dephospho-CoA + ATP = ADP + CoA + H(+) [RHEA:18245]
